Transferases: transferring sulfur-containing groups (EC 2.8) in the metabolic network seed_Seed224308_1 of Bacillus subtilis (strain 168)

- R06904 (rxn04713): succinyl-CoA + 3 H(+) + Naphthyl-2-methyl-succinic acid <=> succinate + naphthyl-2-methyl-succinyl-CoA [cytoplasm]. Genes: peg.1976 and peg.1977. EC 2.8.3.-
- Biotin synthase (rxn08180): (4R,5S)-dethiobiotin + sulfur + S-adenosyl-L-methionine => 5'-deoxyadenosine + biotin + H(+) + L-methionine [cytoplasm]. Genes: peg.3023. EC 2.8.1.6
- Butanoyl-CoA:acetate CoA-transferase (rxn00875): acetyl-CoA + butanoate <=> butanoyl-CoA + acetate [cytoplasm]. Genes: peg.1976 and peg.1977. EC 2.8.3.8
- succinyl-CoA:acetoacetate CoA-transferase (rxn00290): acetoacetyl-CoA + succinate <=> succinyl-CoA + acetoacetate [cytoplasm]. Genes: peg.3903 and peg.3904. EC 2.8.3.5
- Acetoacetyl-CoA:acetate CoA-transferase (rxn00990): acetoacetyl-CoA + acetate <=> acetyl-CoA + acetoacetate [cytoplasm]. Genes: peg.1976 and peg.1977. EC 2.8.3.8
